EMBL GEMs Algoriphagus ornithinivorans DSM 15282: Transport, Outer Membrane Porin
Organism: Algoriphagus ornithinivorans DSM 15282
65 reactions and 4 genes.
The model file names no subsystems; reactions are grouped by the subsystem or pathway that their identifiers have in BiGG, VMH, KEGG or MetaCyc, so a group may be only a fragment of its pathway.

- 5-Dehydro-D-gluconate [extracellular space] <-> 5-Dehydro-D-gluconate [periplasm]. 5-Dehydro-D-gluconate transport via diffusion (extracellular to periplasm), no gene assigned.
- Acetoacetate [extracellular space] <-> Acetoacetate [periplasm]. Acetoacetate transport via diffusion (extracellular to periplasm), no gene assigned.
- Acetate [extracellular space] <-> Acetate [periplasm]. Acetate transport via diffusion (extracellular to periplasm), encoded by BM073_RS00235 [WP_091648637_1] or BM073_RS01165 [WP_091649127_1].
- D-Alanyl-D-alanine [extracellular space] <-> D-Alanyl-D-alanine [periplasm]. D-alanyl-D-alanine (DalaDala) transport via diffusion (extracellular to periplasm), no gene assigned.
- L-Aspartate [extracellular space] <-> L-Aspartate [periplasm]. L-aspartate transport via diffusion (extracellular to periplasm), no gene assigned.
- Butanesulfonate [extracellular space] <-> Butanesulfonate [periplasm]. Butanesulfonate transport via diffusion (extracellular to periplasm), encoded by BM073_RS00235 [WP_091648637_1] or BM073_RS01165 [WP_091649127_1].
- Butyrate (n-C4:0) [extracellular space] <-> Butyrate (n-C4:0) [periplasm]. Butyrate transport via diffusion (extracellular to periplasm), encoded by BM073_RS00235 [WP_091648637_1] or BM073_RS01165 [WP_091649127_1].
- Calcium [extracellular space] <-> Calcium [periplasm]. Calcium (Ca+2) transport via diffusion (extracellular to periplasm) (EC 3.6.3.8), encoded by BM073_RS00235 [WP_091648637_1] or BM073_RS01165 [WP_091649127_1].
- Cadmium [extracellular space] <-> Cadmium [periplasm]. Cadmium (Cd+2) transport via diffusion (extracellular to periplasm), encoded by BM073_RS00235 [WP_091648637_1] or BM073_RS01165 [WP_091649127_1].
- Cys-Gly [extracellular space] <-> Cys-Gly [periplasm]. L-Cysteinylglycine transport via diffusion (extracellular to periplasm), no gene assigned.
- Cellobiose [extracellular space] <-> Cellobiose [periplasm]. Cellobiose transport transport via diffusion extracellular to periplasm, encoded by BM073_RS08375 [WP_091653171_1].
- Cellobiose [periplasm] -> Cellobiose [cytosol]. Cellobiose transport via permease, no gene assigned.
- Chloride [extracellular space] <-> Chloride [periplasm]. Chloride (Cl-1) transport via diffusion (extracellular to periplasm), encoded by BM073_RS00235 [WP_091648637_1] or BM073_RS01165 [WP_091649127_1].
- CO2 [extracellular space] <-> CO2 [periplasm]. CO2 transport via diffusion (extracellular to periplasm), encoded by BM073_RS00235 [WP_091648637_1] or BM073_RS01165 [WP_091649127_1].
- Co2+ [extracellular space] <-> Co2+ [periplasm]. Cobalt (Co+2) transport via diffusion (extracellular to periplasm), encoded by BM073_RS00235 [WP_091648637_1] or BM073_RS01165 [WP_091649127_1].
- Cu2+ [extracellular space] <-> Cu2+ [periplasm]. Copper (Cu+2) transport via diffusion (extracellular to periplasm), encoded by BM073_RS00235 [WP_091648637_1] or BM073_RS01165 [WP_091649127_1].
- D Arabinose [extracellular space] <-> D Arabinose [periplasm]. D-arabinose transport via diffusion (extracellular to periplasm), encoded by BM073_RS08375 [WP_091653171_1].
- Decanoate (n-C10:0) [extracellular space] <-> Decanoate (n-C10:0) [periplasm]. Decanoate transport via diffusion (extracellular to periplasm), no gene assigned.
- Ethanol [extracellular space] <-> Ethanol [periplasm]. Ethanol transport via diffusion (extracellular to periplasm), encoded by BM073_RS00235 [WP_091648637_1] or BM073_RS01165 [WP_091649127_1].
- Fe2+ [extracellular space] <-> Fe2+ [periplasm]. Iron (II) transport via diffusion (extracellular to periplasm), encoded by BM073_RS00235 [WP_091648637_1] or BM073_RS01165 [WP_091649127_1].
- Fe3+ [extracellular space] <-> Fe3+ [periplasm]. Iron (III) transport via diffusion (extracellular to periplasm), encoded by BM073_RS00235 [WP_091648637_1] or BM073_RS01165 [WP_091649127_1].
- Formate [extracellular space] <-> Formate [periplasm]. Formate transport via diffusion (extracellular to periplasm), encoded by BM073_RS00235 [WP_091648637_1] or BM073_RS01165 [WP_091649127_1].
- D-Fructose [extracellular space] <-> D-Fructose [periplasm]. D-fructose transport via diffusion (extracellular to periplasm), no gene assigned.
- L-Fucose [extracellular space] <-> L-Fucose [periplasm]. L-fucose transport via diffusion (extracellular to periplasm), no gene assigned.
- Fumarate [extracellular space] <-> Fumarate [periplasm]. Fumarate transport via diffusion (extracellular to periplasm), no gene assigned.
- Sn-Glycero-3-phosphoethanolamine [extracellular space] <-> Sn-Glycero-3-phosphoethanolamine [periplasm]. Glycero-3-phosphoethanolamine transport via diffusion (extracellular to periplasm), no gene assigned.
- D-Galactose [extracellular space] <-> D-Galactose [periplasm]. D-galactose transport via diffusion (extracellular to periplasm), no gene assigned.
- D-Galacturonate [extracellular space] <-> D-Galacturonate [periplasm]. D-galacturonate transport via diffusion (extracellular to periplasm), encoded by BM073_RS00235 [WP_091648637_1] or BM073_RS01165 [WP_091649127_1].
- D-Glucuronate [extracellular space] <-> D-Glucuronate [periplasm]. D-glucuronat transport via diffusion (extracellular to periplasm), encoded by BM073_RS00235 [WP_091648637_1] or BM073_RS01165 [WP_091649127_1].
- L-Glutamine [extracellular space] <-> L-Glutamine [periplasm]. L-glutamine transport via diffusion (extracellular to periplasm), no gene assigned.
- Glycerol [extracellular space] <-> Glycerol [periplasm]. Glycerol transport via diffusion (extracellular to periplasm), encoded by BM073_RS00235 [WP_091648637_1] or BM073_RS01165 [WP_091649127_1].
- H2O [extracellular space] <-> H2O [periplasm]. H2O transport via diffusion (extracellular to periplasm), encoded by BM073_RS00235 [WP_091648637_1] or BM073_RS01165 [WP_091649127_1] or WP_091655689.1 (can also be spontaneous).
- H2 [extracellular space] <-> H2 [periplasm]. Hydrogen transport via diffusion (extracellular to periplasm), encoded by BM073_RS00235 [WP_091648637_1] or BM073_RS01165 [WP_091649127_1].
- H+ [extracellular space] <-> H+ [periplasm]. Proton transport via diffusion (extracellular to periplasm), encoded by BM073_RS00235 [WP_091648637_1] or BM073_RS01165 [WP_091649127_1].
- Hypoxanthine [extracellular space] <-> Hypoxanthine [periplasm]. Hypoxanthine transport via diffusion (extracellular to periplasm), encoded by BM073_RS00235 [WP_091648637_1] or BM073_RS01165 [WP_091649127_1].
- L-Idonate [extracellular space] <-> L-Idonate [periplasm]. L-idonate transport via diffusion (extracellular to periplasm), no gene assigned.
- L-Isoleucine [extracellular space] <-> L-Isoleucine [periplasm]. L-isoleucine transport via diffusion (extracellular to periplasm), encoded by BM073_RS00235 [WP_091648637_1] or BM073_RS01165 [WP_091649127_1].
- Myo-Inositol [extracellular space] <-> Myo-Inositol [periplasm]. Inositol transport via diffusion (extracellular to periplasm), no gene assigned.
- Potassium [extracellular space] <-> Potassium [periplasm]. Potassium transport via diffusion (extracellular to periplasm), encoded by BM073_RS00235 [WP_091648637_1] or BM073_RS01165 [WP_091649127_1].
- L-alanine-D-glutamate [extracellular space] <-> L-alanine-D-glutamate [periplasm]. L-alanyl-D-glutamate transport via diffusion (extracellular to periplasm), no gene assigned.
- L-alanine-L-glutamate [extracellular space] <-> L-alanine-L-glutamate [periplasm]. L-alanyl-L-glutamate transport via diffusion (extracellular to periplasm), no gene assigned.
- Lactose [extracellular space] <-> Lactose [periplasm]. Lactose transport via diffusion (extracellular to periplasm), no gene assigned.
- L-Leucine [extracellular space] <-> L-Leucine [periplasm]. L-leucine transport via diffusion (extracellular to periplasm), encoded by BM073_RS00235 [WP_091648637_1] or BM073_RS01165 [WP_091649127_1].
- L-Malate [extracellular space] <-> L-Malate [periplasm]. Malate transport via diffusion (extracellular to periplasm), no gene assigned.
- Melibiose [extracellular space] <-> Melibiose [periplasm]. Melibiose transport via diffusion (extracellular to periplasm), no gene assigned.
- Methanol [extracellular space] <-> Methanol [periplasm]. Methanol transport via diffusion (extracellular to periplasm), encoded by BM073_RS00235 [WP_091648637_1] or BM073_RS01165 [WP_091649127_1].
- Magnesium [extracellular space] <-> Magnesium [periplasm]. Magnesium (Mg+2) transport via diffusion (extracellular to periplasm), encoded by BM073_RS00235 [WP_091648637_1] or BM073_RS01165 [WP_091649127_1].
- Mn2+ [extracellular space] <-> Mn2+ [periplasm]. Manganese (Mn+2) transport via diffusion (extracellular to periplasm), encoded by BM073_RS00235 [WP_091648637_1] or BM073_RS01165 [WP_091649127_1].
- Molybdate [extracellular space] <-> Molybdate [periplasm]. Molybdate transport via diffusion (extracellular to periplasm), encoded by BM073_RS00235 [WP_091648637_1] or BM073_RS01165 [WP_091649127_1].
- Sodium [extracellular space] <-> Sodium [periplasm]. Sodium transport via diffusion (extracellular to periplasm), encoded by BM073_RS00235 [WP_091648637_1] or BM073_RS01165 [WP_091649127_1].
- Ammonium [extracellular space] <-> Ammonium [periplasm]. Ammonia transport via diffusion (extracellular to periplasm), encoded by BM073_RS00235 [WP_091648637_1] or BM073_RS01165 [WP_091649127_1] (can also be spontaneous).
- Nickel [extracellular space] <-> Nickel [periplasm]. Nickel transport via diffusion (extracellular to periplasm), encoded by BM073_RS00235 [WP_091648637_1] or BM073_RS01165 [WP_091649127_1].
- NMN [extracellular space] <-> NMN [periplasm]. NMN transport via diffusion (extracellular to periplasm), no gene assigned.
- Nitrite [extracellular space] <-> Nitrite [periplasm]. Nitrite transport via diffusion (extracellular to periplasm), encoded by BM073_RS00235 [WP_091648637_1] or BM073_RS01165 [WP_091649127_1].
- Nitrate [extracellular space] <-> Nitrate [periplasm]. Nitrate transport via diffusion (extracellular to periplasm), encoded by BM073_RS00235 [WP_091648637_1] or BM073_RS01165 [WP_091649127_1].
- Oxaloacetate [extracellular space] <-> Oxaloacetate [periplasm]. Oxaloacetate transport via diffusion extracellular to periplasm (EC 5.3.2.2), no gene assigned.
- Octanoate (n-C8:0) [extracellular space] <-> Octanoate (n-C8:0) [periplasm]. Octanoate transport via diffusion (extracellular to periplasm), no gene assigned.
- Orotate [extracellular space] <-> Orotate [periplasm]. Orotate transport via diffusion (extracellular to periplasm), no gene assigned.
- Phosphate [extracellular space] <-> Phosphate [periplasm]. Phosphate transport via diffusion (extracellular to periplasm), encoded by BM073_RS00235 [WP_091648637_1] or BM073_RS01165 [WP_091649127_1].
- Propionate (n-C3:0) [extracellular space] <-> Propionate (n-C3:0) [periplasm]. Propionate transport via diffusion, encoded by BM073_RS00235 [WP_091648637_1] or BM073_RS01165 [WP_091649127_1].
- Pyruvate [extracellular space] <-> Pyruvate [periplasm]. Pyruvate transport via diffusion (extracellular to periplasm), encoded by BM073_RS00235 [WP_091648637_1] or BM073_RS01165 [WP_091649127_1].
- Raffinose [extracellular space] <-> Raffinose [periplasm]. Raffinose transport transport via diffusion extracellular to periplasm, encoded by BM073_RS08375 [WP_091653171_1].
- Sulfate [extracellular space] <-> Sulfate [periplasm]. Sulfate transport via diffusion (extracellular to periplasm), encoded by BM073_RS00235 [WP_091648637_1] or BM073_RS01165 [WP_091649127_1].
- L-Valine [extracellular space] <-> L-Valine [periplasm]. L-valine transport via diffusion (extracellular to periplasm), encoded by BM073_RS00235 [WP_091648637_1] or BM073_RS01165 [WP_091649127_1].
- Zinc [extracellular space] <-> Zinc [periplasm]. Zinc (Zn+2) transport via diffusion (extracellular to periplasm), encoded by BM073_RS00235 [WP_091648637_1] or BM073_RS01165 [WP_091649127_1].

Genes: BM073_RS00235, BM073_RS01165, BM073_RS08375, WP_091655689.1